Pathway: Breast cancer - Theropithecus gelada (gelada)
KEGG pathway tge05224
Organism: Theropithecus gelada (gelada) (Eukaryotes > Animals > Mammals > Primates)
Genes are placed on KEGG's reference pathway by orthology. The organism may not use every step.
Class: Human Diseases > Cancer: specific types

## Interactions and regulation (reference wiring, genes placed by orthology)
  Key: -> activation, -| inhibition, => induced expression, =| repressed expression, --- binding, -+- dissociation, ..> indirect effect, -/- lost interaction, ... state change.
  Estradiol-17beta --- the complex of NCOA1/NCOA3 + FOS/JUN/SP1 + ESR1/ESR2
  ESR1/ESR2 => CCND1; MYC
  Estradiol-17beta --- ESR1/ESR2
  Progesterone --- PGR
  Estradiol-17beta --- the complex of NCOA1/NCOA3 + ESR1/ESR2
  Progesterone --- the complex of PGR + NCOA1/NCOA3
  FGF1 group (FGF1, FGF2, FGF4, FGF3, FGF9, FGF22, FGF16, FGF5, FGF18, FGF10, FGF7, FGF17, FGF20, FGF8, FGF6, FGF19, FGF21, FGF23) -> FGFR1
  FGFR1 -> SHC1 group (SHC1, SHC2, SHC3, SHC4); PIK3CA group (PIK3CA, PIK3CB, PIK3CD, PIK3R2, PIK3R3, PIK3R1)
  SHC1 group -> GRB2
  GRB2 -> SOS1/SOS2
  SOS1/SOS2 -> HRAS/KRAS/NRAS
  HRAS/KRAS/NRAS -> ARAF/BRAF/RAF1
  ARAF/BRAF/RAF1 -> MAP2K1/MAP2K2 (phosphorylation)
  MAP2K1/MAP2K2 -> MAPK3/MAPK1 (phosphorylation)
  PIK3CA group -> Phosphatidylinositol-3,4,5-trisphosphate
  Phosphatidylinositol-3,4,5-trisphosphate -> AKT3/AKT2/AKT1
  AKT3/AKT2/AKT1 -> MTOR (indirect effect)
  MTOR -> RPS6KB2/RPS6KB1
  ERBB2 -> SHC1 group; PIK3CA group
  PTEN -| Phosphatidylinositol-3,4,5-trisphosphate (dephosphorylation)
  PGR => WNT1/WNT4; TNFSF11
  IGF1 -> IGF1R
  IGF1R -> SHC1 group; PIK3CA group
  EGF -> EGFR
  EGFR -> SHC1 group; PIK3CA group
  TP53 -/- CDKN1A; GADD45G/GADD45A/GADD45B; BAX; BAK1; DDB2; POLK
  the complex of CDK4/CDK6 + CCND1 phosphorylates RB1
  RB1 -+- E2F1/E2F2/E2F3
  JAG1/JAG2 -> NOTCH1 group (NOTCH1, NOTCH2, NOTCH3, NOTCH4)
  NOTCH1 group => ERBB2; HES1/HES5/112617208 [HES5]; HEY2/HEYL/HEY1; FLT4
  HES1/HES5/112617208 [HES5] => CCND1; CDKN1A; MYC; NFKB2; ERBB2
  HEY2/HEYL/HEY1 => CCND1; CDKN1A; MYC; NFKB2; ERBB2
  KIT -> SHC1 group; PIK3CA group
  DLL3/DLL1/DLL4 -> NOTCH1 group
  WNT2B group (WNT2B, WNT2, WNT3, WNT3A, WNT4, WNT5A, WNT5B, WNT6, WNT7A, WNT7B, WNT8A, WNT8B, WNT9A, WNT9B, WNT10B, WNT10A, WNT11, WNT16, WNT1, 112617012 [WNT3]) -> the complex of LRP5/LRP6 + FZD1 group (FZD1, FZD7, FZD2, FZD3, FZD4, FZD8, FZD5, FZD6, FZD9, FZD10)
  FZD1 group -> DVL2 group (DVL2, DVL3, 112617036 [DVL], 112617045 [DVL])
  DVL2 group -| GSK3B
  GSK3B -| CTNNB1 (phosphorylation)
  GSK3B --- AXIN1/AXIN2
  AXIN1/AXIN2 --- APC2/APC
  CTNNB1 --- CSNK1A1L/CSNK1A1
  CTNNB1 -> TCF7 group (TCF7, TCF7L1, TCF7L2, LEF1)
  TCF7 group => MYC; CCND1
  FRAT1/FRAT2 --- DVL2 group

## Genes
  WNT2B (112617224): protein Wnt-2b isoform X1 [K00182]
  WNT2 (112620705): protein Wnt-2 [K00182]
  WNT3 (112609646): proto-oncogene Wnt-3 [K00312]
  WNT3A (112616995): wingless-type MMTV integration site family, member 3 [K00312]
  112617012: wingless-type MMTV integration site family, member 3 [K00312]
  WNT4 (112630880): protein Wnt-4 [K00408]
  WNT5A (112619680): protein Wnt-5a isoform X1 [K00444]
  WNT5B (112635051): protein Wnt-5b isoform X1 [K00444]
  WNT6 (112636290): protein Wnt-6 [K00445]
  WNT7A (112619206): protein Wnt-7a [K00572]
  WNT7B (112633481): protein Wnt-7b isoform X1 [K00572]
  WNT8A (112626720): protein Wnt-8a [K00714]
  WNT8B (112631846): protein Wnt-8b [K00714]
  PIK3CA (112618874): phosphatidylinositol 4,5-bisphosphate 3-kinase catalytic subunit alpha isoform [K00922; EC 2.7.1.153]
  PIK3CB (112619294): phosphatidylinositol 4,5-bisphosphate 3-kinase catalytic subunit beta isoform [K00922; EC 2.7.1.153]
  PIK3CD (112634042): phosphatidylinositol 4,5-bisphosphate 3-kinase catalytic subunit delta isoform [K00922; EC 2.7.1.153]
  WNT9A (112606648): protein Wnt-9a [K01064]
  WNT9B (112609925): protein Wnt-9b [K01064]
  PTEN (112631315): phosphatidylinositol 3,4,5-trisphosphate 3-phosphatase and dual-specificity protein phosphatase PTEN isoform X1 [K01110; EC 3.1.3.16, 3.1.3.48, 3.1.3.67]
  WNT10B (112635335): protein Wnt-10b [K01357]
  WNT10A (112636269): protein Wnt-10a [K01357]
  WNT11 (112606460): protein Wnt-11 [K01384]
  WNT16 (112620719): protein Wnt-16 isoform X1 [K01558]
  APC2 (112612730): adenomatous polyposis coli protein 2 [K02085]
  APC (112625954): adenomatous polyposis coli protein isoform X1 [K02085]
  CDK4 (112634055): cyclin-dependent kinase 4 isoform X1 [K02089; EC 2.7.11.22]
  CDK6 (112620347): cyclin-dependent kinase 6 [K02091; EC 2.7.11.22]
  CTNNB1 (112618943): catenin beta-1 isoform X1 [K02105]
  AXIN1 (112613775): axin-1 isoform X1 [K02157]
  BAX (112613606): apoptosis regulator BAX isoform X1 [K02159]
  FZD2 (112610403): frizzled-2 [K02235]
  FZD3 (112630226): frizzled-3 [K02329]
  DVL2 (112608975): segment polarity protein dishevelled homolog DVL-2 isoform X1 [K02353]
  112617036: segment polarity protein dishevelled [K02353]
  112617045: segment polarity protein dishevelled [K02353]
  DVL3 (112618281): segment polarity protein dishevelled homolog DVL-3 isoform X1 [K02353]
  FZD4 (112607389): frizzled-4 [K02354]
  FZD8 (112631803): frizzled-8 [K02375]
  FZD5 (112636167): frizzled-5 [K02375]
  FZD6 (112630429): frizzled-6 isoform X1 [K02376]
  FZD1 (112621499): frizzled-1 [K02432]
  FZD7 (112636605): frizzled-7 [K02432]
  NOTCH1 (112607929): neurogenic locus notch homolog protein 1 [K02599]
  TCF7 (112626303): LOW QUALITY PROTEIN: transcription factor 7 [K02620]
  PIK3R2 (112612001): phosphatidylinositol 3-kinase regulatory subunit beta isoform X1 [K02649]
  PIK3R3 (112614522): phosphatidylinositol 3-kinase regulatory subunit gamma isoform X1 [K02649]
  PIK3R1 (112625914): phosphatidylinositol 3-kinase regulatory subunit alpha isoform X1 [K02649]
  HRAS (112607359): GTPase HRas isoform X1 [K02833]
  FZD9 (112620236): frizzled-9 [K02842]
  FZD10 (112635061): frizzled-10 [K02842]
  LRP5 (112606647): low-density lipoprotein receptor-related protein 5 isoform X1 [K03068]
  LRP6 (112634557): low-density lipoprotein receptor-related protein 6 isoform X1 [K03068]
  FRAT1 (112631657): proto-oncogene FRAT1 [K03069]
  GSK3B (112618595): glycogen synthase kinase-3 beta isoform X1 [K03083; EC 2.7.11.26]
  FRAT2 (112631579): GSK-3-binding protein FRAT2 [K03096]
  SOS1 (112604731): son of sevenless homolog 1 isoform X1 [K03099]
  SOS2 (112628758): LOW QUALITY PROTEIN: son of sevenless homolog 2 [K03099]
  WNT1 (112635320): proto-oncogene Wnt-1 [K03209]
  POLK (112625894): DNA polymerase kappa [K03511; EC 2.7.7.7]
  EGF (112624610): pro-epidermal growth factor isoform X1 [K04357]
  FGF4 (112606831): fibroblast growth factor 4 [K04358]
  FGF3 (112607217): fibroblast growth factor 3 [K04358]
  FGF9 (112610592): fibroblast growth factor 9 [K04358]
  FGF22 (112612323): LOW QUALITY PROTEIN: fibroblast growth factor 22 [K04358]
  FGF16 (112616411): fibroblast growth factor 16 [K04358]
  FGF5 (112624795): fibroblast growth factor 5 isoform X1 [K04358]
  FGF18 (112626373): fibroblast growth factor 18 [K04358]
  FGF10 (112626403): fibroblast growth factor 10 [K04358]
  FGF7 (112628041): fibroblast growth factor 7 isoform X1 [K04358]
  FGF17 (112630377): fibroblast growth factor 17 isoform X1 [K04358]
  FGF20 (112630484): fibroblast growth factor 20 [K04358]
  FGF8 (112631781): fibroblast growth factor 8 isoform X1 [K04358]
  FGF6 (112635323): fibroblast growth factor 6 [K04358]
  EGFR (112620091): epidermal growth factor receptor isoform X1 [K04361; EC 2.7.10.1]
  FGFR1 (112629744): fibroblast growth factor receptor 1 isoform X1 [K04362; EC 2.7.10.1]
  GRB2 (112608918): growth factor receptor-bound protein 2 isoform X1 [K04364]
  BRAF (112620354): serine/threonine-protein kinase B-raf [K04365; EC 2.7.11.1]
  RAF1 (112619721): RAF proto-oncogene serine/threonine-protein kinase isoform X1 [K04366; EC 2.7.11.1]
  MAP2K1 (112627624): dual specificity mitogen-activated protein kinase kinase 1 isoform X1 [K04368; EC 2.7.12.2]
  MAP2K2 (112612394): LOW QUALITY PROTEIN: dual specificity mitogen-activated protein kinase kinase 2 [K04369; EC 2.7.12.2]
  MAPK3 (112614214): mitogen-activated protein kinase 3 isoform X1 [K04371; EC 2.7.11.24]
  MAPK1 (112632792): mitogen-activated protein kinase 1 isoform X1 [K04371; EC 2.7.11.24]
  MYC (112630275): myc proto-oncogene protein [K04377]
  FOS (112628560): proto-oncogene c-Fos isoform X1 [K04379]
  AXIN2 (112609478): axin-2 isoform X1 [K04385]
  GADD45G (112608708): growth arrest and DNA damage-inducible protein GADD45 gamma [K04402]
  GADD45A (112611273): growth arrest and DNA damage-inducible protein GADD45 alpha isoform X1 [K04402]
  GADD45B (112612483): growth arrest and DNA damage-inducible protein GADD45 beta isoform X1 [K04402]
  JUN (112619625): transcription factor AP-1 [K04448]
  TP53 (112610199): cellular tumor antigen p53 isoform X1 [K04451]
  AKT3 (112609286): RAC-gamma serine/threonine-protein kinase isoform X1 [K04456; EC 2.7.11.1]
  AKT2 (112612288): RAC-beta serine/threonine-protein kinase isoform X1 [K04456; EC 2.7.11.1]
  AKT1 (112629473): RAC-alpha serine/threonine-protein kinase isoform X1 [K04456; EC 2.7.11.1]
  NFKB2 (112632105): nuclear factor NF-kappa-B p100 subunit isoform X1 [K04469]
  TCF7L1 (112604528): transcription factor 7-like 1 [K04490]
  TCF7L2 (112631247): transcription factor 7-like 2 isoform X1 [K04491]
  LEF1 (112624710): lymphoid enhancer-binding factor 1 isoform X1 [K04492]
  CCND1 (112605640): G1/S-specific cyclin-D1 isoform X1 [K04503]
  SP1 (112634626): transcription factor Sp1 isoform X1 [K04684]
  RPS6KB2 (112607060): ribosomal protein S6 kinase beta-2 isoform X1 [K04688; EC 2.7.11.1]
  RPS6KB1 (112609664): ribosomal protein S6 kinase beta-1 isoform X1 [K04688; EC 2.7.11.1]
  ERBB2 (112608971): receptor tyrosine-protein kinase erbB-2 [K05083; EC 2.7.10.1]
  IGF1R (112628505): insulin-like growth factor 1 receptor isoform X1 [K05087; EC 2.7.10.1]
  KIT (112624589): mast/stem cell growth factor receptor Kit isoform X1 [K05091; EC 2.7.10.1]
  FLT4 (112626121): vascular endothelial growth factor receptor 3 isoform X1 [K05097; EC 2.7.10.1]
  IGF1 (112635504): insulin-like growth factor I isoform X1 [K05459]
  TNFSF11 (112610939): tumor necrosis factor ligand superfamily member 11 isoform X1 [K05473]
  DLL3 (112612488): delta-like protein 3 isoform X1 [K06051]
  DLL1 (112622786): delta-like protein 1 [K06051]
  DLL4 (112627709): LOW QUALITY PROTEIN: delta-like protein 4 [K06051]
  JAG1 (112633075): protein jagged-1 isoform X1 [K06052]
  HES1 (112619267): transcription factor HES-1 [K06054]
  HES5 (112617005): transcription factor HES-5 [K06055]
  112617208: transcription factor HES-5 [K06055]
  SHC1 (112628791): SHC-transforming protein 1 isoform X1 [K06279]
  RB1 (112610754): retinoblastoma-associated protein [K06618]
  E2F3 (112623737): transcription factor E2F3 isoform X1 [K06620]
  CDKN1A (112623750): cyclin-dependent kinase inhibitor 1 isoform X1 [K06625]
  MTOR (112623568): serine/threonine-protein kinase mTOR [K07203; EC 2.7.11.1]
  KRAS (112634105): GTPase KRas isoform X1 [K07827]
  NRAS (112619416): GTPase NRas isoform X1 [K07828]
  ESR1 (112623840): estrogen receptor isoform X1 [K08550]
  ESR2 (112628499): estrogen receptor beta isoform X1 [K08551]
  PGR (112606185): progesterone receptor isoform X1 [K08556]
  BRCA2 (112610610): breast cancer type 2 susceptibility protein [K08775]
  ARAF (112616121): serine/threonine-protein kinase A-Raf [K08845; EC 2.7.11.1]
  CSNK1A1L (112610950): casein kinase I isoform X1 [K08957; EC 2.7.11.1]
  CSNK1A1 (112626371): casein kinase I isoform X1 [K08957; EC 2.7.11.1]
  HEY2 (112622954): hairy/enhancer-of-split related with YRPW motif protein 2 isoform X1 [K09091]
  HEYL (112627479): hairy/enhancer-of-split related with YRPW motif-like protein isoform X1 [K09091]
  HEY1 (112630581): hairy/enhancer-of-split related with YRPW motif protein 1 isoform X1 [K09091]
  NCOA1 (112604793): nuclear receptor coactivator 1 [K09101; EC 2.3.1.48]
  E2F2 (112629771): transcription factor E2F2 [K09389]
  DDB2 (112606094): DNA damage-binding protein 2 isoform X1 [K10140]
  BRCA1 (112610045): breast cancer type 1 susceptibility protein isoform X1 [K10605; EC 2.3.2.27]
  NCOA3 (112632576): nuclear receptor coactivator 3 isoform X1 [K11256; EC 2.3.1.48]
  BAK1 (112622824): bcl-2 homologous antagonist/killer isoform X1 [K14021]
  SHC2 (112612298): SHC-transforming protein 2 [K17447]
  SHC3 (112608168): SHC-transforming protein 3 [K17448]
  SHC4 (112627393): SHC-transforming protein 4 [K17449]
  E2F1 (112632890): transcription factor E2F1 [K17454]
  FGF1 (112626218): fibroblast growth factor 1 isoform X1 [K18496]
  FGF2 (112624619): fibroblast growth factor 2 [K18497]
  NOTCH2 (112618263): neurogenic locus notch homolog protein 2 isoform X1 [K20994]
  NOTCH3 (112612025): neurogenic locus notch homolog protein 3 [K20995]
  NOTCH4 (112622564): neurogenic locus notch homolog protein 4 [K20996]
  JAG2 (112628810): protein jagged-2 isoform X1 [K21635]
  FGF23 (112635291): fibroblast growth factor 23 [K22428]
  FGF21 (112613542): fibroblast growth factor 21 [K22429]
  FGF19 (112606810): fibroblast growth factor 19 [K22603]
